A KEGG organism pathway
Organism: Shewanella amazonensis (Prokaryotes > Bacteria > other Gammaproteobacteria > Shewanella)
The steps and any description are KEGG's general ones. This genome's genes are matched to them by orthology.

Reaction sequence 1
1) Phosphatidate => CDP-diacylglycerol. CTP + Phosphatidate <=> Diphosphate + CDP-diacylglycerol (R01799, EC 2.7.7.41). Catalysed by phosphatidate cytidylyltransferase: Sama_1144.
2) CDP-diacylglycerol => Phosphatidylserine. CDP-diacylglycerol + L-Serine <=> CMP + Phosphatidylserine (R01800, EC 2.7.8.8). Catalysed by CDP-diacylglycerol---serine O-phosphatidyltransferase: Sama_1747; CDP-diacylglycerol---serine O-phosphatidyltransferase: Sama_2600.
3) Phosphatidylserine => Phosphatidylethanolamine. Phosphatidylserine <=> Phosphatidylethanolamine + CO2 (R02055, EC 4.1.1.65). Catalysed by phosphatidylserine decarboxylase: Sama_3034.

Further reactions
  1,2-Diacyl-sn-glycerol => Phosphatidate. ATP + 1,2-Diacyl-sn-glycerol <=> ADP + Phosphatidate (R02240, EC 2.7.1.107). Catalysed by diacylglycerol kinase (ATP): Sama_1996.
  Phosphatidylcholine => 1-Acyl-sn-glycero-3-phosphocholine. Phosphatidylcholine + H2O <=> 1-Acyl-sn-glycero-3-phosphocholine + Fatty acid (R01315, EC 3.1.1.4). Catalysed by phospholipase A1/A2: Sama_2893.
  Phosphatidylcholine => 2-Acyl-sn-glycero-3-phosphocholine. Phosphatidylcholine + H2O <=> 2-Acyl-sn-glycero-3-phosphocholine + Fatty acid (R01316, EC 3.1.1.32). Catalysed by phospholipase A1/A2: Sama_2893.
  sn-Glycero-3-phosphocholine => sn-Glycerol 3-phosphate + Choline. sn-Glycero-3-phosphocholine + H2O <=> Choline + sn-Glycerol 3-phosphate (R01030, EC 3.1.4.46). Catalysed by glycerophosphoryl diester phosphodiesterase: Sama_2918, Sama_3037.
  sn-Glycerol 3-phosphate <=> Glycerone phosphate. sn-Glycerol 3-phosphate + NAD+ <=> Glycerone phosphate + NADH + H+ (R00842, EC 1.1.1.94). Catalysed by glycerol-3-phosphate dehydrogenase (NAD(P)+): Sama_0063.
  1-Acyl-sn-glycerol 3-phosphate => Phosphatidate. Phosphatidate + CoA <=> 1-Acyl-sn-glycerol 3-phosphate + Acyl-CoA (R02241, EC 2.3.1.51). Catalysed by 1-acyl-sn-glycerol-3-phosphate acyltransferase: Sama_3139.
  sn-Glycerol 3-phosphate <=> Glycerone phosphate. sn-Glycerol 3-phosphate + NADP+ <=> Glycerone phosphate + NADPH + H+ (R00844, EC 1.1.1.94). Catalysed by glycerol-3-phosphate dehydrogenase (NAD(P)+): Sama_0063.
  sn-Glycerol 3-phosphate <=> Glycerone phosphate. sn-Glycerol 3-phosphate + FAD <=> Glycerone phosphate + FADH2 (R00848, EC 1.1.5.3). Catalysed by glycerol-3-phosphate dehydrogenase: Sama_0629.
  sn-Glycerol 3-phosphate => 1-Acyl-sn-glycerol 3-phosphate. sn-Glycerol 3-phosphate + Acyl-CoA <=> 1-Acyl-sn-glycerol 3-phosphate + CoA (R00851, EC 2.3.1.15). Catalysed by glycerol-3-phosphate O-acyltransferase: Sama_3480.
  sn-Glycerol 3-phosphate => 1-Acyl-sn-glycerol 3-phosphate. Acyl phosphate + sn-Glycerol 3-phosphate <=> 1-Acyl-sn-glycerol 3-phosphate + Orthophosphate (R12241, EC 2.3.1.275). Catalysed by acyl phosphate:glycerol-3-phosphate acyltransferase: Sama_0828.
  Phosphatidylserine => 2-Acyl-sn-glycero-3-phosphoserine. Phosphatidylserine + H2O <=> 2-Acyl-sn-glycero-3-phosphoserine + Fatty acid (R04034, EC 3.1.1.32). Catalysed by phospholipase A1/A2: Sama_2893.
  Phosphatidylethanolamine => 1-Acyl-sn-glycero-3-phosphoethanolamine. Phosphatidylethanolamine + H2O <=> 1-Acyl-sn-glycero-3-phosphoethanolamine + Fatty acid (R02053, EC 3.1.1.4). Catalysed by phospholipase A1/A2: Sama_2893.
  sn-Glycero-3-phosphoethanolamine => Ethanolamine + sn-Glycerol 3-phosphate. sn-Glycero-3-phosphoethanolamine + H2O <=> Ethanolamine + sn-Glycerol 3-phosphate (R01470, EC 3.1.4.46). Catalysed by glycerophosphoryl diester phosphodiesterase: Sama_2918, Sama_3037.
  Phosphatidylethanolamine => 2-Acyl-sn-glycero-3-phosphoethanolamine. Phosphatidylethanolamine + H2O <=> 2-Acyl-sn-glycero-3-phosphoethanolamine + Fatty acid (R02054, EC 3.1.1.32). Catalysed by phospholipase A1/A2: Sama_2893.
  CDP-diacylglycerol => Phosphatidylglycerophosphate. CDP-diacylglycerol + sn-Glycerol 3-phosphate <=> CMP + Phosphatidylglycerophosphate (R01801, EC 2.7.8.5). Catalysed by CDP-diacylglycerol---glycerol-3-phosphate 3-phosphatidyltransferase: Sama_1609.
  Phosphatidylglycerophosphate => Phosphatidylglycerol. Phosphatidylglycerophosphate + H2O <=> Phosphatidylglycerol + Orthophosphate (R02029, EC 3.1.3.27). Catalysed by phosphatidylglycerophosphatase A: Sama_1022; phosphatidylglycerophosphatase B: Sama_3275.
  Phosphatidylglycerol => Cardiolipin. Phosphatidylglycerol + Phosphatidylethanolamine <=> Cardiolipin + Ethanolamine (R11062, EC 2.7.8.-). Catalysed by cardiolipin synthase C: Sama_2202.

Other genes on the map
  Sama_0083: alpha/beta hydrolase fold [K01048; EC 3.1.1.5]

The pathway described above: Glycerophospholipid metabolism - Shewanella amazonensis
KEGG pathway saz00564
Class: Metabolism > Lipid metabolism

Modules complete in this genome
  Phosphatidylethanolamine (PE) biosynthesis, PA => PS => PE (M00093)
